Methylglyoxal degradation in Pogona vitticeps

Class: Secondary metabolite metabolism. Proteins placed by automatic annotation (unreviewed entries).

Sub-pathway: (R)-lactate from methylglyoxal
Step 1 of 2: lactoylglutathione lyase (EC 4.4.1.5). Genes: GLO1 (A0A6J0T3U0)
  (R)-S-lactoylglutathione = methylglyoxal + glutathione [RHEA:19069]
